Polypeptide chain elongation in Legionella waltersii

Class: Protein biosynthesis. Proteins placed by automatic annotation (unreviewed entries).

Other members. Genes: efp (Lwal_1479, A0A0W1ADK0)
